Pathway: Fluorobenzoate degradation - Metapseudomonas furukawaii
KEGG pathway pfuw00364
Organism: Metapseudomonas furukawaii (Prokaryotes > Bacteria > other Gammaproteobacteria > Metapseudomonas)
Projected from a reference pathway through KEGG orthologs, so not all of it need apply to this organism.
Class: Metabolism > Xenobiotics biodegradation and metabolism

## Reactions
- 2-Bromomaleylacetate => 2-Maleylacetate. 2-Bromomaleylacetate + NADH + H+ <=> 2-Maleylacetate + NAD+ + Bromide (R07781, EC 1.3.1.32). Catalysed by maleylacetate reductase: KF707C_25950.
- 2-Fluorobenzoate => 2-Fluorocyclohexadiene-cis,cis-1,2-diol-1-carboxylate. 2-Fluorobenzoate + NADH + H+ + Oxygen <=> 2-Fluorocyclohexadiene-cis,cis-1,2-diol-1-carboxylate + NAD+ (R08100, EC 1.14.12.10). Catalysed by benzoate/toluate 1,2-dioxygenase subunit alpha: bzaA1 (KF707C_15490), KF707C_28470; benzoate/toluate 1,2-dioxygenase subunit beta: bzaA2 (KF707C_15500), KF707C_28460; benzoate/toluate 1,2-dioxygenase reductase component: bzaA3 (KF707C_15510), KF707C_28450.
- 2-Fluorobenzoate => 6-Fluorocyclohexadiene-cis,cis-1,2-diol-1-carboxylate. 2-Fluorobenzoate + NADH + H+ + Oxygen <=> 6-Fluorocyclohexadiene-cis,cis-1,2-diol-1-carboxylate + NAD+ (R08101, EC 1.14.12.10). Catalysed by benzoate/toluate 1,2-dioxygenase subunit alpha: bzaA1, KF707C_28470; benzoate/toluate 1,2-dioxygenase subunit beta: bzaA2, KF707C_28460; benzoate/toluate 1,2-dioxygenase reductase component: bzaA3, KF707C_28450.
- 3-Fluorocatechol => 2-Fluoro-cis,cis-muconate. 3-Fluorocatechol + Oxygen <=> 2-Fluoro-cis,cis-muconate (R08114, EC 1.13.11.1). Catalysed by catechol 1,2-dioxygenase: KF707C_38510, KF707C_41460.
- 5-Fluoromuconolactone => 2-Maleylacetate. 5-Fluoromuconolactone + H2O <=> 2-Maleylacetate + Hydrofluoric acid (R08120, EC 3.1.1.45). Catalysed by carboxymethylenebutenolidase: KF707C_14560.
- 4-Fluorocatechol => 3-Fluoro-cis,cis-muconate. 4-Fluorocatechol + Oxygen <=> 3-Fluoro-cis,cis-muconate (R08115, EC 1.13.11.1). Catalysed by catechol 1,2-dioxygenase: KF707C_38510, KF707C_41460.
- 3-Fluoro-cis,cis-muconate <=> 4-Fluoromuconolactone (R08116, EC 5.5.1.1). Catalysed by muconate cycloisomerase: KF707C_41480.
- 4-Fluoromuconolactone => 2-Maleylacetate. 4-Fluoromuconolactone + H2O <=> 2-Maleylacetate + Hydrofluoric acid (R08121, EC 3.1.1.45). Catalysed by carboxymethylenebutenolidase: KF707C_14560.
- 3-Fluorobenzoate => 3-Fluorocyclohexadiene-cis,cis-1,2-diol-1-carboxylate. 3-Fluorobenzoate + NADH + Oxygen + H+ <=> 3-Fluorocyclohexadiene-cis,cis-1,2-diol-1-carboxylate + NAD+ (R08108, EC 1.14.12.10). Catalysed by benzoate/toluate 1,2-dioxygenase subunit alpha: bzaA1, KF707C_28470; benzoate/toluate 1,2-dioxygenase subunit beta: bzaA2, KF707C_28460; benzoate/toluate 1,2-dioxygenase reductase component: bzaA3, KF707C_28450.
- 3-Fluorocyclohexadiene-cis,cis-1,2-diol-1-carboxylate => 3-Fluorocatechol. 3-Fluorocyclohexadiene-cis,cis-1,2-diol-1-carboxylate + NAD+ <=> 3-Fluorocatechol + NADH + CO2 + H+ (R08111, EC 1.3.1.25). Catalysed by dihydroxycyclohexadiene carboxylate dehydrogenase: bzaB (KF707C_15520), KF707C_28440.
- 3-Fluorobenzoate => 5-Fluorocyclohexadiene-cis,cis-1,2-diol-1-carboxylate. 3-Fluorobenzoate + NADH + H+ + Oxygen <=> 5-Fluorocyclohexadiene-cis,cis-1,2-diol-1-carboxylate + NAD+ (R08109, EC 1.14.12.10). Catalysed by benzoate/toluate 1,2-dioxygenase subunit alpha: bzaA1, KF707C_28470; benzoate/toluate 1,2-dioxygenase subunit beta: bzaA2, KF707C_28460; benzoate/toluate 1,2-dioxygenase reductase component: bzaA3, KF707C_28450.
- 5-Fluorocyclohexadiene-cis,cis-1,2-diol-1-carboxylate => 4-Fluorocatechol. 5-Fluorocyclohexadiene-cis,cis-1,2-diol-1-carboxylate + NAD+ <=> 4-Fluorocatechol + NADH + CO2 + H+ (R08112, EC 1.3.1.25). Catalysed by dihydroxycyclohexadiene carboxylate dehydrogenase: bzaB, KF707C_28440.
- 4-Fluorobenzoate => 4-Fluorocyclohexadiene-cis,cis-1,2-diol-1-carboxylate. 4-Fluorobenzoate + NADH + H+ + Oxygen <=> 4-Fluorocyclohexadiene-cis,cis-1,2-diol-1-carboxylate + NAD+ (R08110, EC 1.14.12.10). Catalysed by benzoate/toluate 1,2-dioxygenase subunit alpha: bzaA1, KF707C_28470; benzoate/toluate 1,2-dioxygenase subunit beta: bzaA2, KF707C_28460; benzoate/toluate 1,2-dioxygenase reductase component: bzaA3, KF707C_28450.
- 4-Fluorocyclohexadiene-cis,cis-1,2-diol-1-carboxylate => 4-Fluorocatechol. 4-Fluorocyclohexadiene-cis,cis-1,2-diol-1-carboxylate + NAD+ <=> 4-Fluorocatechol + NADH + CO2 + H+ (R08113, EC 1.3.1.25). Catalysed by dihydroxycyclohexadiene carboxylate dehydrogenase: bzaB, KF707C_28440.
